Coenzyme A biosynthesis in Bacteroides faecium

Class: Cofactor biosynthesis. Proteins placed by automatic annotation (unreviewed entries).

Sub-pathway: CoA from (R)-pantothenate
Step 1 of 5: pantothenate kinase (EC 2.7.1.33). Genes: coaX (BacF7301_11650, A0A6H0KN97)
  (R)-pantothenate + ATP = (R)-4'-phosphopantothenate + ADP + H(+) [RHEA:16373]
Step 3 of 5: phosphopantothenoylcysteine decarboxylase (EC 4.1.1.36); phosphopantothenate--cysteine ligase (CTP) (EC 6.3.2.5). Genes: coaBC (BacF7301_21455, A0A6H0KT22)
  N-[(R)-4-phosphopantothenoyl]-L-cysteine + H(+) = (R)-4'-phosphopantetheine + CO2 [RHEA:16793]
  (R)-4'-phosphopantothenate + L-cysteine + CTP = N-[(R)-4-phosphopantothenoyl]-L-cysteine + CMP + diphosphate + H(+) [RHEA:19397]
Step 4 of 5: pantetheine-phosphate adenylyltransferase (EC 2.7.7.3). Genes: coaD (BacF7301_03940, A0A6H0KJZ8)
  (R)-4'-phosphopantetheine + ATP + H(+) = 3'-dephospho-CoA + diphosphate [RHEA:19801]
Step 5 of 5: dephospho-CoA kinase (EC 2.7.1.24). Genes: coaE (BacF7301_13225, A0A6H0KNK2)
  3'-dephospho-CoA + ATP = ADP + CoA + H(+) [RHEA:18245]
